Protein translocation > peroxisome > importomer translocation system > cargo-receptor docking complex > component Pex13
Tarenaya hassleriana, MapMan bin assignment (PLAZA 5.0)

Identifier: 23.4.1.2.1
Parent bin: Protein translocation > peroxisome > importomer translocation system > cargo-receptor docking complex

Genes assigned to this bin (2):
- THA.LOC104819024
- THA.LOC104822456
